One subsystem of EMBL GEMs Leeuwenhoekiella blandensis MED217, a genome-scale metabolic model of Leeuwenhoekiella blandensis MED217: 6 reactions and 10 genes.
The model file names no subsystems; reactions are grouped by the subsystem or pathway that their identifiers have in BiGG, VMH, KEGG or MetaCyc, so a group may be only a fragment of its pathway.

- L-Glutamine + H2O -> L-Glutamate + Ammonium in the periplasm. Glutaminase (EC 6.3.5.5), encoded by MED217_RS05580 [WP_009779508_1] or MED217_RS16260 [WP_040532982_1].
- ATP + L-Glutamate + Ammonium -> ADP + L-Glutamine + H+ + Phosphate in the cytosol. Glutamine synthetase (EC 6.3.1.2), encoded by MED217_RS04445 [WP_009779285_1] or MED217_RS04450 [WP_009779286_1].
- L-Glutamine + H2O -> L-Glutamate + Ammonium in the cytosol. Glutaminase (EC 6.3.5.5), encoded by MED217_RS04220 [WP_009779241_1] or MED217_RS05580 [WP_009779508_1] or MED217_RS08600 [WP_009780117_1].
- L-Glutamate + H2O + NAD+ -> 2-Oxoglutarate + H+ + NADH + Ammonium in the cytosol. Glutamate dehydrogenase  NAD (EC 1.4.1.4), encoded by gdhA [WP_009778489_1].
- L-Glutamate + H2O + NADP+ <-> 2-Oxoglutarate + H+ + NADPH + Ammonium in the cytosol. Glutamate dehydrogenase (NADP) (EC 1.4.1.4), encoded by gdhA [WP_009778489_1] or MED217_RS15740 [WP_009781540_1].
- 2-Oxoglutarate + L-Glutamine + H+ + NADPH -> 2 L-Glutamate + NADP+ in the cytosol. Glutamate synthase (NADPH) (EC 1.4.1.13), encoded by MED217_RS10055 [WP_009780406_1] and gltB [WP_009780407_1].

Subsystem: Glutamate metabolism